EMBL GEMs Streptococcus iniae YSFST01 82: Methionine Metabolism
Organism: Streptococcus iniae YSFST01 82
20 reactions and 6 genes.
The model file names no subsystems; reactions are grouped by the subsystem or pathway that their identifiers have in BiGG, VMH, KEGG or MetaCyc, so a group may be only a fragment of its pathway.

reaction | equation | compartment | EC | gene rule | PMID
Homoserine O trans acetylase | Acetyl-CoA + L-Homoserine <-> Coenzyme A + O Acetyl L homoserine | cytosol | 2.3.1.31 | - | -
O acetylhomoserine  thiol  lyase | Hydrogen sulfide + O Acetyl L homoserine -> Acetate + H+ + L-Homocysteine | cytosol | 2.5.1.49 | SI82_RS09585 | -
Adenosylhomocysteinase | S-Adenosyl-L-homocysteine + H2O <-> Adenosine + L-Homocysteine | cytosol | 3.3.1.1 | - | -
METS | 5-Methyltetrahydrofolate + L-Homocysteine -> L-Methionine + 5,6,7,8-Tetrahydrofolate | cytosol | 2.1.1.13 | - | -
Methionine adenosyltransferase | ATP + H2O + L-Methionine -> S-Adenosyl-L-methionine + Phosphate + Diphosphate | cytosol | 2.5.1.6 | metK | -
Cytosine 5 methyltransferase | S-Adenosyl-L-methionine + Cytosine <-> S-Adenosyl-L-homocysteine + H+ + 5-Methylcytosine | cytosol | 2.1.1.37 | dcm | -
S-adenosylhomocysteine nucleosidase | S-Adenosyl-L-homocysteine + H2O -> Adenine + S-Ribosyl-L-homocysteine | cytosol | 3.2.2.9 | SI82_RS07095 | -
S-ribosylhomocysteine cleavage enzyme | S-Ribosyl-L-homocysteine -> 4,5-dihydroxy-2,3-pentanedione + L-Homocysteine | cytosol | 4.4.1.21 | SI82_RS07895 | -
4,5-dihydroxy-2,3-pentanedione cyclization (spontaneous) | 4,5-dihydroxy-2,3-pentanedione -> H2O + 4-hydroxy-5-methyl-3(2H)-furanone | cytosol | - | none (spontaneous) | -
Methionine oxidation (spontaneous) | Hydrogen peroxide + L-Methionine -> H2O + L-Methionine Sulfoxide | cytosol | - | none (spontaneous) | -
L-methionine-S-oxide reductase | L-Methionine Sulfoxide + Reduced thioredoxin -> H2O + L-Methionine + Oxidized thioredoxin | cytosol | 1.8.4.14 | msrB | -
Methionine oxidation 2 (spontaneous) | Hydrogen peroxide + L-Methionine -> H2O + L-methionine-R-sulfoxide | cytosol | - | none (spontaneous) | -
L-methionine-R-sulfoxide reductase | L-methionine-R-sulfoxide + Reduced thioredoxin -> H2O + L-Methionine + Oxidized thioredoxin | cytosol | 1.8.4.14 | msrB | -
Metb1 | L-Cysteine + O Acetyl L homoserine -> Acetate + L-Cystathionine + H+ | cytosol | 2.5.1.48 | SI82_RS09585 | -
Cystathionine g lyase | L-Cystathionine + H2O -> 2-Oxobutanoate + L-Cysteine + Ammonium | cytosol | 4.4.1.1 | SI82_RS09585 | -
O-succinylhomoserine lyase (L-cysteine) | L-Cysteine + O-Succinyl-L-homoserine -> L-Cystathionine + H+ + Succinate | cytosol | 2.5.1.48 | SI82_RS09585 | -
Cystathionine b-lyase | L-Cystathionine + H2O -> L-Homocysteine + Ammonium + Pyruvate | cytosol | 4.4.1.8 | SI82_RS09585 | -
Homoserine O-succinyltransferase | L-Homoserine + Succinyl-CoA -> Coenzyme A + O-Succinyl-L-homoserine | cytosol | 2.3.1.46 | - | -
O-succinylhomoserine lyase (H2S) | Hydrogen sulfide + O-Succinyl-L-homoserine -> H+ + L-Homocysteine + Succinate | cytosol | 2.5.1.48 | SI82_RS09585 | -
O succinylhomoserine lyase  elimination   reversible | H2O + O-Succinyl-L-homoserine -> 2-Oxobutanoate + H+ + Ammonium + Succinate | cytosol | 4.2.99.9 | SI82_RS09585 | -

Genes: SI82_RS07095, SI82_RS09585, dcm, metK, msrB, SI82_RS07895